Protoporphyrin-IX biosynthesis in Rariglobus hedericola

Class: Porphyrin-containing compound metabolism. Proteins placed by automatic annotation (unreviewed entries).

Sub-pathway: 5-aminolevulinate from L-glutamyl-tRNA(Glu)
Step 1 of 2: glutamyl-tRNA reductase (EC 1.2.1.70). Genes: hemA (FPL22_00200, A0A556QMB9)
  (S)-4-amino-5-oxopentanoate + tRNA(Glu) + NADP(+) = L-glutamyl-tRNA(Glu) + NADPH + H(+) [RHEA:12344]
Step 2 of 2: glutamate-1-semialdehyde 2,1-aminomutase (EC 5.4.3.8). Genes: hemL (FPL22_01940, A0A556QN71)
  (S)-4-amino-5-oxopentanoate = 5-aminolevulinate [RHEA:14265]

Sub-pathway: coproporphyrinogen-III from 5-aminolevulinate
Step 1 of 4: porphobilinogen synthase (EC 4.2.1.24). Genes: hemB (FPL22_06255, A0A556QQK2)
  2 5-aminolevulinate = porphobilinogen + 2 H2O + H(+) [RHEA:24064]
Step 4 of 4: uroporphyrinogen decarboxylase (EC 4.1.1.37). Genes: hemE (FPL22_00635, A0A556QMG9)
  uroporphyrinogen III + 4 H(+) = coproporphyrinogen III + 4 CO2 [RHEA:19865]

Sub-pathway: protoporphyrinogen-IX from coproporphyrinogen-III (AdoMet route)
Step 1 of 1: coproporphyrinogen dehydrogenase (EC 1.3.98.3). Genes: hemN (FPL22_09080, A0A556QS22)
  coproporphyrinogen III + 2 S-adenosyl-L-methionine = protoporphyrinogen IX + 2 5'-deoxyadenosine + 2 L-methionine + 2 CO2 [RHEA:15425]

Sub-pathway: protoporphyrinogen-IX from coproporphyrinogen-III (O2 route)
Step 1 of 1: coproporphyrinogen oxidase (EC 1.3.3.3). Genes: hemF (FPL22_00640, A0A556QMJ7)
  coproporphyrinogen III + O2 + 2 H(+) = protoporphyrinogen IX + 2 CO2 + 2 H2O [RHEA:18257]
